Nucleotide Metabolism in Actinopolyspora halophila DSM 43834
Subsystem of EMBL GEMs Actinopolyspora halophila DSM 43834, a genome-scale metabolic model of Actinopolyspora halophila DSM 43834. It holds 3 reactions and 3 genes.
The model file names no subsystems; reactions are grouped by the subsystem or pathway that their identifiers have in BiGG, VMH, KEGG or MetaCyc, so a group may be only a fragment of its pathway.

reaction | equation | compartment | EC | gene rule | PMID
ADK2: Adenylate kinase (Inorganic triphosphate) | AMP + Inorganic triphosphate ⇌ ADP + Diphosphate | cytosol | 2.7.4.3 | WP_017976788.1 | -
CTPS1: CTP synthase  NH3 | ATP + Ammonium + UTP → ADP + CTP + 2 H+ + Phosphate | cytosol | 6.3.4.2 | WP_033375630.1 | -
MCSNAH: 5-Methylcytosine aminohydrolase | H+ + H2O + 5-Methylcytosine ⇌ Ammonium + Thymine | cytosol | 3.5.4.1 | WP_083921672.1 | -